Pathway: Two-component system - Acidisarcina polymorpha
KEGG pathway abas02020
Organism: Acidisarcina polymorpha (Prokaryotes > Bacteria > Acidobacteriota > Acidisarcina)
Projected from a reference pathway through KEGG orthologs, so not all of it need apply to this organism.
Class: Environmental Information Processing > Signal transduction

Two-component signal transduction systems enable bacteria to sense, respond, and adapt to changes in their environment or in their intracellular state. Each two-component system consists of a sensor protein-histidine kinase (HK) and a response regulator (RR). In the prototypical two-component pathway, the sensor HK phosphorylates its own conserved His residue in response to a signal(s) in the environment. Subsequently, the phosphoryl group of HK is transferred onto a specific Asp residue on the RR. The activated RR can then effect changes in cellular physiology, often by regulating gene expression. Two-component pathways thus often enable cells to sense and respond to stimuli by inducing changes in transcription.

Interactions and regulation (reference wiring, genes placed by orthology):
- Orthophosphate is linked to ACPOL_5982 [phoR] (relation type not given).
- ACPOL_5982 [phoR] activates ACPOL_0773 [phoB] by phosphorylation.
- ACPOL_0271 [cpxR] induces expression of ACPOL_5175 [degP]/ACPOL_3547 [degP]/ACPOL_1975 [degP].
- Copper is linked to ACPOL_6717 [cusS] (relation type not given).
- ACPOL_6717 [cusS] activates ACPOL_3735 [cusR]/ACPOL_6718 [cusR] by phosphorylation.
- Potassium cation activates ACPOL_1899 [kdpD]/ACPOL_5325 [kdpD]/ACPOL_5919 [kdpD].
- ACPOL_1899 [kdpD]/ACPOL_5325 [kdpD]/ACPOL_5919 [kdpD] activates ACPOL_1900 [kdpE]/ACPOL_5929 [kdpE] by phosphorylation.
- ACPOL_1900 [kdpE]/ACPOL_5929 [kdpE] induces expression of ACPOL_5930 [kdpA], ACPOL_5931 [kdpB] and ACPOL_5932 [kdpC].
- ACPOL_2111 [desK] activates ACPOL_2112 [desR] by phosphorylation.
- ACPOL_0230 [glnD] activates ACPOL_0229 [glnB].
- Nitrogen is linked to ACPOL_2121 [ntrY] (relation type not given).
- ACPOL_2121 [ntrY] activates ACPOL_2122 [ntrX] by phosphorylation.
- ACPOL_1494 [atoC] induces expression of ACPOL_3763 [ACAT].
- The complex of ACPOL_3601 [cheA] + ACPOL_3603 [mcp] + ACPOL_3602 [cheW] activates ACPOL_0121 [cheY]/ACPOL_3605 [cheY] and ACPOL_3606 [cheB]/ACPOL_5373 [cheBR] by phosphorylation.
- ACPOL_3606 [cheB]/ACPOL_5373 [cheBR] inhibits ACPOL_3603 [mcp] by demethylation.
- ACPOL_3607 [cheR]/ACPOL_5373 [cheBR] activates ACPOL_3603 [mcp] by methylation.

Genes:
- ACPOL_5982: Phosphate regulon sensor protein PhoR (SphS) [K07636; EC 2.7.13.3]
- ACPOL_0773: Phosphate regulon transcriptional regulatory protein PhoB (SphR) [K07657]
- ACPOL_5417: Phosphate ABC transporter, periplasmic phosphate-binding protein PstS [K02040]
- ACPOL_5894: Phosphate ABC transporter, periplasmic phosphate-binding protein PstS [K02040]
- ACPOL_0271: hypothetical protein [K07662]
- ACPOL_5175: HtrA protease/chaperone protein [K04771; EC 3.4.21.107]
- ACPOL_3547: HtrA protease/chaperone protein [K04771; EC 3.4.21.107]
- ACPOL_1975: HtrA protease/chaperone protein [K04771; EC 3.4.21.107]
- ACPOL_3575: putative Co/Zn/Cd efflux system membrane fusion protein [K07799]
- ACPOL_6711: putative Co/Zn/Cd efflux system membrane fusion protein [K07799]
- ACPOL_1593: putative Co/Zn/Cd efflux system membrane fusion protein [K07799]
- ACPOL_3576: Cation efflux system protein CusA [K07788]
- ACPOL_3577: Cation efflux system protein CusA [K07789]
- ACPOL_6717: Signal transduction histidine kinase [K07644; EC 2.7.13.3]
- ACPOL_3735: DNA-binding heavy metal response regulator [K07665]
- ACPOL_6718: DNA-binding heavy metal response regulator [K07665]
- ACPOL_5588: Flagellin protein FlaA [K02406]
- ACPOL_5584: Flagellar motor rotation protein MotA [K02556]
- ACPOL_3591: Flagellar motor rotation protein MotA [K02556]
- ACPOL_1899: Osmosensitive K+ channel histidine kinase KdpD [K07646; EC 2.7.13.3]
- ACPOL_5325: Osmosensitive K+ channel histidine kinase KdpD [K07646; EC 2.7.13.3]
- ACPOL_5919: Osmosensitive K+ channel histidine kinase KdpD [K07646; EC 2.7.13.3]
- ACPOL_1900: DNA-binding response regulator KdpE [K07667]
- ACPOL_5929: sensor histidine kinase [K07667]
- ACPOL_5930: Potassium-transporting ATPase A chain [K01546]
- ACPOL_5931: Potassium-transporting ATPase B chain [K01547; EC 7.2.2.6]
- ACPOL_5932: Potassium-transporting ATPase C chain [K01548]
- ACPOL_2269: Heme A synthase, cytochrome oxidase biogenesis protein Cox15-CtaA [K02259; EC 1.17.99.9]
- ACPOL_2053: Chromosomal replication initiator protein DnaA [K02313]
- ACPOL_0380: NAD-dependent malic enzyme [K00027; EC 1.1.1.38]
- ACPOL_2111: sensor histidine kinase [K07778; EC 2.7.13.3]
- ACPOL_2112: Two-component system regulatory protein [K07693]
- ACPOL_4703: Type II/IV secretion system ATP hydrolase TadA/VirB11/CpaF, TadA subfamily [K02283; EC 7.4.2.8]
- ACPOL_0506: Type II/IV secretion system ATP hydrolase TadA/VirB11/CpaF, TadA subfamily [K02283; EC 7.4.2.8]
- ACPOL_4559: Type II/IV secretion system ATP hydrolase TadA/VirB11/CpaF, TadA subfamily [K02283; EC 7.4.2.8]
- ACPOL_6773: Type II/IV secretion system ATP hydrolase TadA/VirB11/CpaF, TadA subfamily [K02283; EC 7.4.2.8]
- ACPOL_0230: [Protein-PII] uridylyltransferase [K00990; EC 2.7.7.59]
- ACPOL_0229: Nitrogen regulatory protein P-II [K04751]
- ACPOL_3205: Glutamine synthetase type I [K01915; EC 6.3.1.2]
- ACPOL_2121: hypothetical protein [K13598; EC 2.7.13.3]
- ACPOL_2122: Nitrogen regulation protein NtrX [K13599]
- ACPOL_5265: Response regulator of zinc sigma-54-dependent two-component system [K07713]
- ACPOL_1494: Response regulator of zinc sigma-54-dependent two-component system [K07714]
- ACPOL_3763: 3-ketoacyl-CoA thiolase [K00626; EC 2.3.1.9]
- ACPOL_2443: RNA polymerase sigma-54 factor RpoN [K03092]
- ACPOL_0993: Uptake hydrogenase small subunit precursor [K06282; EC 1.12.99.6]
- ACPOL_0992: Uptake hydrogenase large subunit [K06281; EC 1.12.99.6]
- ACPOL_3607: Chemotaxis protein methyltransferase CheR [K00575; EC 2.1.1.80]
- ACPOL_5373: Chemotaxis protein methyltransferase CheR [K13924; EC 2.1.1.80, 3.1.1.61]
- ACPOL_3603: Methyl-accepting chemotaxis protein [K03406]
- ACPOL_3602: Positive regulator of CheA protein activity (CheW) [K03408]
- ACPOL_3601: Signal transduction histidine kinase CheA [K03407; EC 2.7.13.3]
- ACPOL_0121: Chemotaxis regulator - transmits chemoreceptor signals to flagelllar motor components CheY [K03413]
- ACPOL_3605: Chemotaxis regulator - transmits chemoreceptor signals to flagelllar motor components CheY [K03413]
- ACPOL_3606: Chemotaxis response regulator protein-glutamate methylesterase CheB [K03412; EC 3.1.1.61, 3.5.1.44]
- ACPOL_5006: Signal transduction histidine kinase [K13587; EC 2.7.13.3]
- ACPOL_7166: transcriptional regulator, Crp/Fnr family [K10914]
- ACPOL_4194: hypothetical protein [K10914]
- ACPOL_2655: transcriptional regulator, Crp/Fnr family [K10914]
- ACPOL_6794: transcriptional regulator, Crp/Fnr family [K10914]
- ACPOL_6862: transcriptional regulator, Crp/Fnr family [K10914]
- ACPOL_6881: transcriptional regulator, Crp/Fnr family [K10914]
- ACPOL_5222: transcriptional regulator, Crp/Fnr family [K10914]
- ACPOL_6957: transcriptional regulator, Crp/Fnr family [K10914]
- ACPOL_5381: transcriptional regulator, Crp/Fnr family [K10914]
- ACPOL_0430: transcriptional regulator, Crp/Fnr family [K10914]
- ACPOL_4527: transcriptional regulator, Crp/Fnr family [K10914]
- ACPOL_7102: transcriptional regulator, Crp/Fnr family [K10914]
- ACPOL_4673: transcriptional regulator, Crp/Fnr family [K10914]
- ACPOL_3044: transcriptional regulator, Crp/Fnr family [K10914]
- ACPOL_5784: Ubiquinol--cytochrome c reductase, cytochrome B subunit [K00412]
- ACPOL_5529: Cytochrome c2 [K08738]
- ACPOL_4199: outer membrane efflux protein [K12340]
- ACPOL_5179: Outer membrane protein [K12340]
- ACPOL_4342: Cation efflux system protein CusA [K12340]
- ACPOL_3518: Outer membrane protein [K12340]
- ACPOL_2321: Outer membrane component of tripartite multidrug resistance system [K12340]
- ACPOL_2418: Cation efflux system protein CusA [K12340]
- ACPOL_4157: Capsule polysaccharide export protein [K01991]
- ACPOL_4409: Capsule polysaccharide export protein [K01991]
- ACPOL_1561: Capsule polysaccharide export protein [K01991]
- ACPOL_2486: Capsule polysaccharide export protein [K01991]
- ACPOL_0779: Capsule polysaccharide export protein [K01991]
- ACPOL_1013: Endoglucanase [K01179; EC 3.2.1.4]
- ACPOL_3508: hypothetical protein [K01179; EC 3.2.1.4]
- ACPOL_6484: hypothetical protein [K01179; EC 3.2.1.4]
- ACPOL_0627: hypothetical protein [K01179; EC 3.2.1.4]
- ACPOL_6424: hypothetical protein [K01179; EC 3.2.1.4]
- ACPOL_6425: cellulase, putative, cel5C [K01179; EC 3.2.1.4]
- ACPOL_3660: Endo-1,4-beta-xylanase A precursor [K01179; EC 3.2.1.4]
- ACPOL_4891: secreted hydrolase [K01179; EC 3.2.1.4]
- ACPOL_2603: hypothetical protein [K01179; EC 3.2.1.4]
- ACPOL_3289: Endoglucanase D precursor [K01179; EC 3.2.1.4]
- ACPOL_1065: hypothetical protein [K02398]

Compounds on the reference map, across all species:
Oxygen; Orthophosphate; L-Glutamate; D-Glucose; Manganese; Oxaloacetate; Zinc cation; Succinate; L-Aspartate; L-Glutamine; Copper; Nitrite; D-Glucose 6-phosphate; Fumarate; (S)-Malate; Citrate; Acetoacetate; CO; Potassium cation; Nitrate; Hydrogen; Nickel; Magnesium cation; Ubiquinone; Nitric oxide; L-Noradrenaline; Nitrogen; L-Adrenaline; Menaquinone; L-Fucose; Trimethylamine N-oxide; Bacitracin; Tetrathionate; (3R)-3-Hydroxydodecanoyl-[acyl-carrier protein]; 2-Demethylmenaquinone; Fe-enterobactin; Vancomycin; Lead; Polymyxin B; N-(3-(S)-Hydroxybutyryl)homoserine lactone; 3-Hydroxy-palmitic acid methyl ester; Ramoplanin A2; Colistin sulfate; Fe3+; AI-2; 3',5'-Cyclic diGMP; CAI-1; 12-Methyltetradecanoic acid; cis-11-Methyl-2-dodecenoic acid; AIP-1; CSP; AIP-2; AIP-3; AIP-4; AgrD1 peptide

Related pathways:
- Oxidative phosphorylation; Peptidoglycan biosynthesis; Nitrogen metabolism; Bacterial chemotaxis; Flagellar assembly; Bacterial secretion system
